Formaldehyde degradation in Fonsecaea erecta

Class: One-carbon metabolism. Proteins placed by automatic annotation (unreviewed entries).

Sub-pathway: formate from formaldehyde (glutathione route)
Step 1 of 3: S-(hydroxymethyl)glutathione synthase (EC 4.4.1.22). Genes: AYL99_10553 (A0A178Z728)
  S-(hydroxymethyl)glutathione = glutathione + formaldehyde [RHEA:22488]
